Steroid biosynthesis - Malassezia japonica
KEGG pathway mjp00100
Organism: Malassezia japonica (Eukaryotes > Fungi > Basidiomycetes > Malasseziomycetes)
Genes are placed on KEGG's reference pathway by orthology. The organism may not use every step.
Only part of this genome's gene assignments is listed here.
Class: Metabolism > Lipid metabolism

Reactions:
  14-Demethyllanosterol => 4alpha-Methylzymosterol-4-carboxylate. 14-Demethyllanosterol + 6 Ferrocytochrome b5 + 3 Oxygen + 6 H+ <=> 4alpha-Methylzymosterol-4-carboxylate + 6 Ferricytochrome b5 + 4 H2O (R07509, EC 1.14.18.9). Catalysed by methylsterol monooxygenase: ERG25 (85227099).
  4alpha-Methylzymosterol => 4alpha-Carboxy-5alpha-cholesta-8,24-dien-3beta-ol. 4alpha-Methylzymosterol + 6 Ferrocytochrome b5 + 3 Oxygen + 6 H+ <=> 4alpha-Carboxy-5alpha-cholesta-8,24-dien-3beta-ol + 6 Ferricytochrome b5 + 4 H2O (R12403, EC 1.14.18.9). Catalysed by methylsterol monooxygenase: ERG25.
